Glycogen biosynthesis in Paenibacillus pini JCM 16418

Class: Glycan biosynthesis. Proteins placed by automatic annotation (unreviewed entries).

Member: glucose-1-phosphate adenylyltransferase (EC 2.7.7.27). Genes: glgC (JCM16418_1520, W7YG94)
  alpha-D-glucose 1-phosphate + ATP + H(+) = ADP-alpha-D-glucose + diphosphate [RHEA:12120]
Member: starch synthase (EC 2.4.1.21). Genes: glgA (JCM16418_1517, W7YYH4)
  [(1->4)-alpha-D-glucosyl](n) + ADP-alpha-D-glucose = [(1->4)-alpha-D-glucosyl](n+1) + ADP + H(+) [RHEA:18189]
Other members. Genes: JCM16418_1519 (W7YS43)
